# secondary metabolism > N misc > betaine > betaine-aldehyde dehydrogenase

Organism: Eucalyptus grandis
Source: MapMan bin assignment (MapMan 3, Phytozome 201)

Genes assigned to this bin (4):
EUGRSUZ_B00327, EUGRSUZ_B00329, EUGRSUZ_L01365, LOC104415232

Identifier: 16.4.2.1
Parent bin: secondary metabolism > N misc > betaine
